Pyridoxal 5'-phosphate salvage in Streptomyces laurentii

Class: Cofactor metabolism. Proteins placed by automatic annotation (unreviewed entries).

Sub-pathway: pyridoxal 5'-phosphate from pyridoxine 5'-phosphate
Step 1 of 1: pyridoxal 5'-phosphate synthase (EC 1.4.3.5). Genes: pdxH (SLA_4308, A0A160P310)
  pyridoxine 5'-phosphate + O2 = pyridoxal 5'-phosphate + H2O2 [RHEA:15149]
  pyridoxamine 5'-phosphate + O2 + H2O = pyridoxal 5'-phosphate + H2O2 + NH4(+) [RHEA:15817]
